FMN biosynthesis in Saccharothrix texasensis

Class: Cofactor biosynthesis. Proteins placed by automatic annotation (unreviewed entries).

Sub-pathway: FMN from riboflavin (ATP route)
Step 1 of 1: riboflavin kinase (EC 2.7.1.26); FAD synthase (EC 2.7.7.2). Genes: EDD40_6232 (A0A3N1HE84)
  riboflavin + ATP = FMN + ADP + H(+) [RHEA:14357]
  FMN + ATP + H(+) = FAD + diphosphate [RHEA:17237]
